EMBL GEMs Solimonas flava DSM 18980: Pyruvate metabolism
Organism: Solimonas flava DSM 18980
11 reactions and 13 genes.
The model file names no subsystems; reactions are grouped by the subsystem or pathway that their identifiers have in BiGG, VMH, KEGG or MetaCyc, so a group may be only a fragment of its pathway.

1. Acetate kinase, EC 2.7.2.15
   Acetate + ATP <-> Acetyl phosphate + ADP  (cytosol)
   Genes: WP_028008477.1

2. Acetyl-CoA synthetase, EC 6.2.1.1
   Acetate + ATP + Coenzyme A -> Acetyl-CoA + AMP + Diphosphate  (cytosol)
   Genes: WP_028008021.1 or WP_028008173.1 or WP_051278154.1

3. Acetaldehyde dehydrogenase (acetylating), EC 1.2.1.10
   Acetaldehyde + Coenzyme A + Nicotinamide adenine dinucleotide <-> Acetyl-CoA + H+ + Nicotinamide adenine dinucleotide - reduced  (cytosol)
   Genes: WP_028007387.1 or WP_028008503.1

4. Succinyl-CoA:acetate CoA transferase, EC 2.8.3.18
   Acetate + Succinyl-CoA <-> Acetyl-CoA + Succinate  (cytosol)
   Genes: WP_028007918.1

5. Aldose reductase (acetol)
   Acetol + H+ + Nicotinamide adenine dinucleotide phosphate - reduced -> (S)-Propane-1,2-diol + Nicotinamide adenine dinucleotide phosphate  (cytosol)

6. D-Lactaldehyde NAD+ oxidoreductase (glutathione-formylating)
   Reduced glutathione + D-Lactaldehyde + Nicotinamide adenine dinucleotide <-> H+ + (R)-S-Lactoylglutathione + Nicotinamide adenine dinucleotide - reduced  (cytosol)
   Genes: WP_028007916.1

7. D-lactate dehydrogenase, EC 1.1.1.28
   D-Lactate + Nicotinamide adenine dinucleotide <-> H+ + Nicotinamide adenine dinucleotide - reduced + Pyruvate  (cytosol)
   Genes: WP_028007883.1

8. Pyruvate decarboxylase, EC 4.1.1.1
   H+ + Pyruvate -> Acetaldehyde + CO2  (cytosol)
   Genes: WP_028009561.1

9. Alcohol dehydrogenase  reverse rxn  acetaldehyde   ethanol, EC 1.1.1.71
   Acetaldehyde + H+ + Nicotinamide adenine dinucleotide - reduced -> Ethanol + Nicotinamide adenine dinucleotide  (cytosol)
   Genes: WP_028006605.1 or WP_028008419.1

10. Alcohol dehydrogenase (ethanol), EC 1.1.1.71
   Ethanol + Nicotinamide adenine dinucleotide <-> Acetaldehyde + H+ + Nicotinamide adenine dinucleotide - reduced  (cytosol)
   Genes: WP_028006605.1 or WP_028007916.1 or WP_028008419.1

11. Oxaloacetate decarboxylase, EC 4.1.1.3
   H+ + Oxaloacetate -> CO2 + Pyruvate  (cytosol)
   Genes: WP_028006883.1

Genes: WP_028007387.1, WP_028008503.1, WP_028008477.1, WP_028008021.1, WP_028008173.1, WP_051278154.1, WP_028006605.1, WP_028008419.1, WP_028007916.1, WP_028007883.1, WP_028006883.1, WP_028009561.1, WP_028007918.1